Dimethylallyl diphosphate biosynthesis in Ureibacillus massiliensis 4400831 = CIP 108448 = CCUG 49529

Class: Isoprenoid biosynthesis. Proteins placed by automatic annotation (unreviewed entries).

Sub-pathway: dimethylallyl diphosphate from (2E)-4-hydroxy-3-methylbutenyl diphosphate
Step 1 of 1: 4-hydroxy-3-methylbut-2-enyl diphosphate reductase (EC 1.17.7.4). Genes: ispH (CD30_18700, A0A0A3IXL1)
  isopentenyl diphosphate + 2 oxidized [2Fe-2S]-[ferredoxin] + H2O = (2E)-4-hydroxy-3-methylbut-2-enyl diphosphate + 2 reduced [2Fe-2S]-[ferredoxin] + 2 H(+) [RHEA:24488]
  dimethylallyl diphosphate + 2 oxidized [2Fe-2S]-[ferredoxin] + H2O = (2E)-4-hydroxy-3-methylbut-2-enyl diphosphate + 2 reduced [2Fe-2S]-[ferredoxin] + 2 H(+) [RHEA:24825]
